Spermidine biosynthesis in Desulfosporosinus acididurans

Class: Amine and polyamine biosynthesis. Proteins placed by automatic annotation (unreviewed entries).

Sub-pathway: spermidine from putrescine
Step 1 of 1: spermidine synthase (EC 2.5.1.16). Genes: speE_2 (DEAC_c42440, A0A0J1FLL4)
  S-adenosyl 3-(methylsulfanyl)propylamine + putrescine = S-methyl-5'-thioadenosine + spermidine + H(+) [RHEA:12721]
